Cofactor and Prosthetic Group Biosynthesis in Treponema brennaborense DSM 12168
Subsystem of EMBL GEMs Treponema brennaborense DSM 12168, a genome-scale metabolic model of Treponema brennaborense DSM 12168. It holds 68 reactions and 44 genes.
The model file names no subsystems; reactions are grouped by the subsystem or pathway that their identifiers have in BiGG, VMH, KEGG or MetaCyc, so a group may be only a fragment of its pathway.

1. 4-aminobenzoate synthase (ADCL), EC 4.1.3.38
   4-amino-4-deoxychorismate => 4-Aminobenzoate + H+ + Pyruvate  (cytosol)
   Genes: WP_013758493.1

2. 1-deoxy-D-xylulose 5-phosphate synthase (DXPS), EC 2.2.1.7
   Glyceraldehyde 3-phosphate + H+ + Pyruvate => CO2 + 1-deoxy-D-xylulose 5-phosphate  (cytosol)
   Genes: WP_013758298.1

3. 1-deoxy-D-xylulose reductoisomerase (DXPRIi), EC 1.1.1.267
   1-deoxy-D-xylulose 5-phosphate + H+ + NADPH => 2-C-methyl-D-erythritol 4-phosphate + NADP+  (cytosol)
   Genes: WP_013758554.1

4. 2-C-methyl-D-erythritol 4-phosphate cytidylyltransferase (MEPCT), EC 2.7.7.60
   2-C-methyl-D-erythritol 4-phosphate + CTP + H+ => 4-(cytidine 5'-diphospho)-2-C-methyl-D-erythritol + Diphosphate  (cytosol)
   Genes: WP_013758765.1 or WP_013759068.1

5. 4-(cytidine 5'-diphospho)-2-C-methyl-D-erythritol kinase (CDPMEK), EC 2.7.1.148
   4-(cytidine 5'-diphospho)-2-C-methyl-D-erythritol + ATP => 2-phospho-4-(cytidine 5'-diphospho)-2-C-methyl-D-erythritol + ADP + H+  (cytosol)
   Genes: WP_083816475.1

6. 2-C-methyl-D-erythritol 2,4-cyclodiphosphate synthase (MECDPS), EC 4.6.1.12
   2-phospho-4-(cytidine 5'-diphospho)-2-C-methyl-D-erythritol => 2-C-methyl-D-erythritol 2,4-cyclodiphosphate + CMP  (cytosol)
   Genes: WP_013759068.1

7. 2C-methyl-D-erythritol 2,4 cyclodiphosphate dehydratase (MECDPDH2)
   2-C-methyl-D-erythritol 2,4-cyclodiphosphate + NADH => 1-hydroxy-2-methyl-2-(E)-butenyl 4-diphosphate + H2O + NAD+  (cytosol)
   Genes: WP_013758325.1

8. 1-hydroxy-2-methyl-2-(E)-butenyl 4-diphosphate reductase (dmpp) (DMPPS), EC 1.17.1.2
   H+ + 1-hydroxy-2-methyl-2-(E)-butenyl 4-diphosphate + NADH => Dimethylallyl diphosphate + H2O + NAD+  (cytosol)
   Genes: WP_013757987.1

9. Dimethylallyltranstransferase (DMATT), EC 2.5.1.1
   Dimethylallyl diphosphate + Isopentenyl diphosphate => Geranyl diphosphate + Diphosphate  (cytosol)
   Genes: WP_013757884.1

10. Geranyltranstransferase (GRTT), EC 2.5.1.10
   Geranyl diphosphate + Isopentenyl diphosphate => Farnesyl diphosphate + Diphosphate  (cytosol)
   Genes: WP_013757884.1

11. Octaprenyl pyrophosphate synthase (OCTDPS), EC 2.5.1.90
   Farnesyl diphosphate + 5 Isopentenyl diphosphate => All-trans-Octaprenyl diphosphate + 5 Diphosphate  (cytosol)

12. 1,4-dihydroxy-2-naphthoate octaprenyltransferase (DHNAOT)
   1,4-Dihydroxy-2-naphthoate + All-trans-Octaprenyl diphosphate => 2-Demethylmenaquinone 8 + CO2 + H+ + Diphosphate  (cytosol)

13. S-adenosylmethione:2-demethylmenaquinone methyltransferase (AMMQT8_2)
   2-Demethylmenaquinone 8 + S-Adenosyl-L-methionine => S-Adenosyl-L-homocysteine + H+ + Menaquinone 8  (cytosol)
   Genes: WP_013757246.1

14. Undecaprenyl diphosphate synthase (UDCPDPS), EC 2.5.1, 2.5.1.31, 2.5.1.
   Farnesyl diphosphate + 8 Isopentenyl diphosphate => 8 Diphosphate + Undecaprenyl diphosphate  (cytosol)
   Genes: WP_013758552.1

15. 1-hydroxy-2-methyl-2-(E)-butenyl 4-diphosphate reductase (ipdp) (IPDPS), EC 1.17.1.2
   H+ + 1-hydroxy-2-methyl-2-(E)-butenyl 4-diphosphate + NADH => H2O + Isopentenyl diphosphate + NAD+  (cytosol)
   Genes: WP_013757987.1

16. Pyridoxine 5'-phosphate synthase (PDX5PS)
   1-deoxy-D-xylulose 5-phosphate + NAD+ + O-Phospho-4-hydroxy-L-threonine => CO2 + H+ + 2 H2O + NADH + Pyridoxine 5'-phosphate + Phosphate  (cytosol)
   Genes: WP_013757819.1

17. Pyridoxine 5'-phosphate oxidase (anaerboic (PDX5PO2)
   NAD+ + Pyridoxine 5'-phosphate => H+ + NADH + Pyridoxal 5'-phosphate  (cytosol)

18. Pyridoxal 5-phosphate phosphatase (PYDXPP), EC 3.1.3.74
   H2O + Pyridoxal 5'-phosphate => Phosphate + Pyridoxal  (cytosol)
   Genes: WP_013757483.1

19. Pyridoxal kinase (PYDXK), EC 2.7.1.35
   ATP + Pyridoxal => ADP + H+ + Pyridoxal 5'-phosphate  (cytosol)

20. Pyridoxine 5'-phosphate oxidase (PDX5POi), EC 1.4.3.5
   O2 + Pyridoxine 5'-phosphate => Hydrogen peroxide + Pyridoxal 5'-phosphate  (cytosol)

21. Thiazole phosphate synthesis (THZPSN)
   ATP + L-Cysteine + 1-deoxy-D-xylulose 5-phosphate + L-Tyrosine => 4-Methyl-5-(2-phosphoethyl)-thiazole + L-Alanine + AMP + CO2 + H+ + H2O + Diphosphate + 4-Hydroxy-benzyl alcohol  (cytosol)
   Genes: WP_013757823.1 or (WP_013758126.1 and WP_013759647.1)

22. Thiamine-phosphate diphosphorylase (TMPPP), EC 2.5.1.3
   2-Methyl-4-amino-5-hydroxymethylpyrimidine diphosphate + 4-Methyl-5-(2-phosphoethyl)-thiazole + H+ => Diphosphate + Thiamin monophosphate  (cytosol)

23. Thiamine-phosphate kinase (TMPK), EC 2.7.4.16
   ATP + Thiamin monophosphate => ADP + Thiamine diphosphate  (cytosol)

24. 4-amino-2-methyl-5-phosphomethylpyrimidine synthetase (AMPMS)
   5-amino-1-(5-phospho-D-ribosyl)imidazole + H2O => 4-Amino-2-methyl-5-phosphomethylpyrimidine + 2 Formate + 4 H+  (cytosol)

25. Phosphomethylpyrimidine kinase (PMPK), EC 2.7.4.7
   4-Amino-2-methyl-5-phosphomethylpyrimidine + ATP => 2-Methyl-4-amino-5-hydroxymethylpyrimidine diphosphate + ADP  (cytosol)

26. 2-Methyl-4-amino-5-hydroxymethylpyrimidine diphosphatase (2MAHMP)
   2-Methyl-4-amino-5-hydroxymethylpyrimidine diphosphate + H2O => 4-Amino-2-methyl-5-phosphomethylpyrimidine + H+ + Phosphate  (cytosol)
   Genes: WP_013757483.1

27. Aspartate 1-decarboxylase (ASP1DC), EC 4.1.1.15
   L-Aspartate + H+ => Beta-Alanine + CO2  (cytosol)
   Genes: WP_013757215.1

28. Pantothenate synthase (PANTS), EC 6.3.2.1
   Beta-Alanine + ATP + (R)-Pantoate => AMP + H+ + (R)-Pantothenate + Diphosphate  (cytosol)

29. Pantothenate kinase (PNTK), EC 2.7.1.33
   ATP + (R)-Pantothenate => D-4'-Phosphopantothenate + ADP + H+  (cytosol)
   Genes: WP_013758471.1

30. Biotin synthase (BTS3r), EC 2.8.1.6
   Dethiobiotin + 2 Sulfur <=> Biotin + Hydrogen sulfide  (cytosol)
   Genes: WP_013757824.1

31. Dihydrofolate synthase (DHFS), EC 6.3.2.17
   ATP + Dihydropteroate + L-Glutamate => ADP + 7,8-Dihydrofolate + H+ + Phosphate  (cytosol)
   Genes: WP_013758441.1

32. Dihydrofolate reductase (DHFR), EC 1.5.1.3
   7,8-Dihydrofolate + H+ + NADPH <=> NADP+ + 5,6,7,8-Tetrahydrofolate  (cytosol)

33. Erythrose 4-phosphate dehydrogenase (E4PD), EC 1.2.1.72
   D-Erythrose 4-phosphate + H2O + NAD+ <=> 4-Phospho-D-erythronate + 2 H+ + NADH  (cytosol)
   Genes: WP_013757780.1

34. Erythronate 4-phosphate (4per) dehydrogenase (PERD), EC 1.1.1.290
   4-Phospho-D-erythronate + NAD+ <=> H+ + NADH + 2-Oxo-3-hydroxy-4-phosphobutanoate  (cytosol)

35. O-Phospho-4-hydroxy-L-threonine:2-oxoglutarate aminotransferase (OHPBAT), EC 2.6.1.52
   L-Glutamate + 2-Oxo-3-hydroxy-4-phosphobutanoate <=> 2-Oxoglutarate + O-Phospho-4-hydroxy-L-threonine  (cytosol)
   Genes: WP_013759329.1

36. 4-Hydroxy-L-threonine synthase (4HTHRS), EC 4.2.3.1
   H2O + O-Phospho-4-hydroxy-L-threonine => 4-Hydroxy-L-threonine + Phosphate  (cytosol)
   Genes: WP_013758474.1

37. 4-Hydroxy-L-threonine kinase (4HTHRK), EC 2.7.1
   4-Hydroxy-L-threonine + ATP => ADP + H+ + O-Phospho-4-hydroxy-L-threonine  (cytosol)

38. GDP diphosphokinase (GDPDPK), EC 2.7.6.5
   ATP + GDP => AMP + H+ + Guanosine 3',5'-bis(diphosphate)  (cytosol)
   Genes: WP_013759231.1

39. Guanosine-3',5'-bis(diphosphate) 3'-diphosphatase (PPGPPDP), EC 3.1.7.2
   H2O + Guanosine 3',5'-bis(diphosphate) => GDP + Diphosphate  (cytosol)
   Genes: WP_013757765.1 or WP_013759231.1

40. GTP cyclohydrolase I (GTPCI), EC 3.5.4.16
   GTP + H2O => 2-Amino-4-hydroxy-6-(erythro-1,2,3-trihydroxypropyl)dihydropteridine triphosphate + Formate + H+  (cytosol)
   Genes: WP_013757788.1

41. Dihydroneopterin triphosphate pyrophosphatase (DNTPPA), EC 3.6.1.67
   2-Amino-4-hydroxy-6-(erythro-1,2,3-trihydroxypropyl)dihydropteridine triphosphate + H2O => Dihydroneopterin monophosphate + H+ + Diphosphate  (cytosol)
   Genes: WP_013757753.1 or WP_013759479.1

42. Dihydroneopterin monophosphate dephosphorylase (DNMPPA), EC 3.6.1.-
   Dihydroneopterin monophosphate + H2O => Dihydroneopterin + Phosphate  (cytosol)
   Genes: WP_013757753.1

43. GTP diphosphokinase (GTPDPK), EC 2.7.6.5
   ATP + GTP => AMP + Guanosine 3'-diphosphate 5'-triphosphate + H+  (cytosol)
   Genes: WP_013758957.1 or WP_013759231.1

44. Guanosine 3'-diphosphate 5'-triphosphate 3'-diphosphatase (GDPTPDP), EC 3.1.7.2
   Guanosine 3'-diphosphate 5'-triphosphate + H2O => GTP + Diphosphate  (cytosol)
   Genes: WP_013757765.1 or WP_013759231.1

45. Lipoyl(octanoyl) transferase (LIPOCT)
   H+ + Octanoyl-ACP (n-C8:0ACP) => Acyl carrier protein + Octanoate (protein bound)  (cytosol)

46. Lipoate synthase (LIPOS)
   [4Fe-4S] iron-sulfur cluster + 2 S-Adenosyl-L-methionine + H+ + NAD+ + Octanoate (protein bound) => [2Fe-2S] iron-sulfur cluster + 2 5'-Deoxyadenosine + 2 Fe2+ + Lipoate (protein bound) + 2 L-Methionine + NADH  (cytosol)

47. Biotin synthase (BTS5)
   [2Fe-2S] iron-sulfur cluster + S-Adenosyl-L-methionine + Dethiobiotin => [2Fe-1S] desulfurated iron-sulfur cluster + Biotin + 5'-Deoxyadenosine + H+ + L-Methionine  (cytosol)

48. ISC [2Fe-2S] regeneration (I2FE2SR)
   [2Fe-1S] desulfurated iron-sulfur cluster + IscS with bound sulfur + IscU scaffold protein => 4 H+ + IscS sulfur acceptor protein + IscU with bound [2Fe-2S] cluster  (cytosol)
   Genes: WP_013758794.1 and WP_013758795.1

49. ISC Cysteine desulfuration (ICYSDS)
   L-Cysteine + IscS sulfur acceptor protein => L-Alanine + IscS with bound sulfur  (cytosol)
   Genes: WP_013758717.1 or WP_013758795.1

50. ISC [2Fe-2S] Synthesis II (I2FE2SS2)
   FADH2 + 2 Fe2+ + 2 IscS with bound sulfur + IscU with bound [2Fe-2S] cluster => FAD + 6 H+ + 2 IscS sulfur acceptor protein + IscU with two bound [2Fe-2S] clusters  (cytosol)
   Genes: WP_013758794.1 and WP_013758795.1

51. ISC [4Fe-4S] Reduction (I4FE4SR)
   FADH2 + 2 H+ + IscU with two bound [2Fe-2S] clusters => FAD + IscU with bound [4Fe-4S] cluster  (cytosol)
   Genes: WP_013758794.1 and WP_013758795.1

52. ISC [4Fe-4S] Transfer (I4FE4ST)
   4 H+ + IscU with bound [4Fe-4S] cluster => [4Fe-4S] iron-sulfur cluster + IscU scaffold protein  (cytosol)
   Genes: WP_013758794.1 and WP_013758795.1

53. ISC [2Fe-2S] Transfer (I2FE2ST)
   4 H+ + IscU with bound [2Fe-2S] cluster => [2Fe-2S] iron-sulfur cluster + IscU scaffold protein  (cytosol)
   Genes: WP_013758794.1 and WP_013758795.1

54. 5'-deoxyadenosine nuclosidase (5DOAN)
   5'-Deoxyadenosine + H2O => 5'-deoxyribose + Adenine  (cytosol)
   Genes: WP_013759630.1

55. 3-methyl-2-oxobutanoate hydroxymethyltransferase (MOHMT), EC 2.1.2.11
   3-Methyl-2-oxobutanoate + H2O + 5,10-Methylenetetrahydrofolate => 2-Dehydropantoate + 5,6,7,8-Tetrahydrofolate  (cytosol)

56. 2-dehydropantoate 2-reductase (DPR), EC 1.1.1.169
   2-Dehydropantoate + H+ + NADPH => NADP+ + (R)-Pantoate  (cytosol)
   Genes: WP_013759021.1

57. NAD diphosphatase (NADDP), EC 3.6.1.9
   H2O + NAD+ => AMP + 2 H+ + NMN  (cytosol)
   Genes: WP_013757812.1 or WP_041610693.1

58. Nicotinamide-nucleotide adenylyltransferase (NMNAT), EC 2.7.7.18
   ATP + H+ + NMN => NAD+ + Diphosphate  (cytosol)
   Genes: WP_013758904.1

59. NAD kinase (NADK), EC 2.7.1.23
   ATP + NAD+ => ADP + H+ + NADP+  (cytosol)
   Genes: WP_013758394.1

60. NAD synthase (nh3) (NADS1), EC 6.3.1.5
   ATP + Deamino-NAD+ + Ammonium => AMP + H+ + NAD+ + Diphosphate  (cytosol)
   Genes: WP_013758005.1

61. Nicotinamidase (NNAM), EC 3.5.1.19
   H2O + Nicotinamide => Nicotinate + Ammonium  (cytosol)
   Genes: WP_013758631.1

62. Nicotinic acid mononucleotide pyrophosphorylase (NAMNPP), EC 6.3.4.21
   ATP + H2O + Nicotinate + 5-Phospho-alpha-D-ribose 1-diphosphate => ADP + Nicotinate D-ribonucleotide + Phosphate + Diphosphate  (cytosol)
   Genes: WP_013757942.1

63. Naphthoate synthase (NPHS), EC 4.1.3.36
   O-Succinylbenzoyl-CoA => CoA + 1,4-Dihydroxy-2-naphthoate  (cytosol)

64. Phosphopantothenoylcysteine decarboxylase (PPCDC), EC 4.1.1.36
   N-((R)-4-Phosphopantothenoyl)-L-cysteine + H+ => CO2 + Pantetheine 4'-phosphate  (cytosol)

65. Pantetheine-phosphate adenylyltransferase (PTPATi), EC 2.7.7.3
   ATP + H+ + Pantetheine 4'-phosphate => Dephospho-CoA + Diphosphate  (cytosol)
   Genes: WP_013758545.1

66. Dephospho-CoA kinase (DPCOAK), EC 2.7.1.24
   ATP + Dephospho-CoA => ADP + CoA + H+  (cytosol)
   Genes: WP_013759193.1

67. Riboflavin kinase (RBFK), EC 2.7.1.26
   ATP + Riboflavin => ADP + FMN + H+  (cytosol)
   Genes: WP_013759089.1

68. FMN adenylyltransferase (FMNAT), EC 2.7.7.2
   ATP + FMN + H+ => FAD + Diphosphate  (cytosol)
   Genes: WP_013759089.1